O-Antigen nucleotide sugar biosynthesis - Rubinisphaera brasiliensis
KEGG pathway pbs00541
Organism: Rubinisphaera brasiliensis (Prokaryotes > Bacteria > Planctomycetota > Rubinisphaera)
Projected from a reference pathway through KEGG orthologs, so not all of it need apply to this organism.
Class: Metabolism > Glycan biosynthesis and metabolism

The O-antigen is a repetitive glycan polymer with a repeat unit of two to six sugar residues, and comprises the outermost and immunogenic domain of the lipopolysaccharide (map00540). Most of the sugar residues are derived from nucleotide sugars and the genes for their biosynthesis seem to be well conserved among Gram-negative bacterial species. They include UDP-sugars synthesized from Glc-1P via UDP-Glc or from GlcNAc-1P via UDP-GlcNAc, GDP-sugars synthesized from Fru-6P via GDP-Man, and dTDP-sugars and CDP-sugars synthesized from Glc-1P via dTDP-Glc and CDP-Glc, respectively. CMP-sugars are also synthesized from UDP-GlcNAc. The O-antigen nucleotide sugar biosynthesis genes often form gene clusters with glycosyltransferase genes and other processing genes such as for translocation and polymerization.

## dTDP-L-Rha biosynthesis, Glc-1P => dTDP-L-Rha (module M00793, complete in this genome)
1. D-Glucose 1-phosphate => dTDP-glucose. dTTP + D-Glucose 1-phosphate <=> Diphosphate + dTDP-glucose (R02328, EC 2.7.7.24). Catalysed by glucose-1-phosphate thymidylyltransferase: Plabr_0534.
2. dTDP-glucose => dTDP-4-oxo-6-deoxy-D-glucose. dTDP-glucose <=> dTDP-4-oxo-6-deoxy-D-glucose + H2O (R06513, EC 4.2.1.46). Catalysed by dTDP-glucose 4,6-dehydratase: Plabr_2765.
3. dTDP-4-oxo-6-deoxy-D-glucose <=> dTDP-4-dehydro-beta-L-rhamnose (R06514, EC 5.1.3.13). Catalysed by dTDP-4-dehydrorhamnose 3,5-epimerase: Plabr_1602.
4. dTDP-4-dehydro-beta-L-rhamnose => dTDP-L-rhamnose. dTDP-L-rhamnose + NADP+ <=> dTDP-4-dehydro-beta-L-rhamnose + NADPH + H+ (R02777, EC 1.1.1.133). Catalysed by dTDP-4-dehydrorhamnose reductase: Plabr_2479.

## GDP-L-Fuc biosynthesis, GDP-Man => GDP-L-Fuc (module M01016, complete in this genome)
1. GDP-mannose => GDP-4-dehydro-6-deoxy-D-mannose. GDP-mannose <=> GDP-4-dehydro-6-deoxy-D-mannose + H2O (R00888, EC 4.2.1.47). Catalysed by GDPmannose 4,6-dehydratase: Plabr_0480, Plabr_1311, Plabr_4205.
2. GDP-4-dehydro-6-deoxy-D-mannose => GDP-L-fucose. GDP-L-fucose + NADP+ <=> GDP-4-dehydro-6-deoxy-D-mannose + NADPH + H+ (R05692, EC 1.1.1.271). Catalysed by GDP-L-fucose synthase: Plabr_1310, Plabr_4204.

## UDP-ManNAc3NAcA biosynthesis, UDP-GlcNAc => UDP-ManNAc3NAcA (module M01035, partly present)
1. UDP-N-acetyl-alpha-D-glucosamine => UDP-N-acetyl-2-amino-2-deoxy-D-glucuronate. UDP-N-acetyl-alpha-D-glucosamine + 2 NAD+ + H2O <=> UDP-N-acetyl-2-amino-2-deoxy-D-glucuronate + 2 NADH + 2 H+ (R00421, EC 1.1.1.136). Catalysed by UDP-N-acetyl-D-glucosamine dehydrogenase: Plabr_2248.
2. UDP-N-acetyl-2-amino-2-deoxy-D-glucuronate => UDP-2-acetamido-2-deoxy-alpha-D-ribo-hex-3-uluronate. UDP-N-acetyl-2-amino-2-deoxy-D-glucuronate + NAD+ <=> UDP-2-acetamido-2-deoxy-alpha-D-ribo-hex-3-uluronate + NADH + H+ (R10140, EC 1.1.1.335). Catalysed by UDP-N-acetyl-2-amino-2-deoxyglucuronate dehydrogenase: Plabr_1624; UDP-N-acetyl-2-amino-2-deoxyglucuronate dehydrogenase: Plabr_2773.
3. UDP-2-acetamido-2-deoxy-alpha-D-ribo-hex-3-uluronate => UDP-2-acetamido-3-amino-2,3-dideoxy-alpha-D-glucuronate. Reaction R10141. No gene is listed for this step.
4. UDP-2-acetamido-3-amino-2,3-dideoxy-alpha-D-glucuronate => UDP-2,3-diacetamido-2,3-dideoxy-alpha-D-glucuronate. Acetyl-CoA + UDP-2-acetamido-3-amino-2,3-dideoxy-alpha-D-glucuronate <=> CoA + UDP-2,3-diacetamido-2,3-dideoxy-alpha-D-glucuronate (R10100, EC 2.3.1.201). Catalysed by UDP-2-acetamido-3-amino-2,3-dideoxy-glucuronate N-acetyltransferase: Plabr_1623.
5. UDP-2,3-diacetamido-2,3-dideoxy-alpha-D-glucuronate <=> UDP-2,3-diacetamido-2,3-dideoxy-alpha-D-mannuronate (R09600, EC 5.1.3.23). Catalysed by UDP-GlcNAc3NAcA epimerase: Plabr_1618.

## Further reactions
  UDP-glucose => UDP-glucuronate. UDP-glucose + H2O + 2 NAD+ <=> UDP-glucuronate + 2 NADH + 2 H+ (R00286, EC 1.1.1.22). Catalysed by UDPglucose 6-dehydrogenase: Plabr_4163, Plabr_2766.
  D-Mannose 1-phosphate <=> GDP-mannose. GTP + D-Mannose 1-phosphate <=> Diphosphate + GDP-mannose (R00885, EC 2.7.7.13). Catalysed by mannose-1-phosphate guanylyltransferase: Plabr_1016.
  N-Acetyl-alpha-D-glucosamine 1-phosphate => UDP-N-acetyl-alpha-D-glucosamine. UTP + N-Acetyl-alpha-D-glucosamine 1-phosphate <=> Diphosphate + UDP-N-acetyl-alpha-D-glucosamine (R00416, EC 2.7.7.23). Catalysed by bifunctional UDP-N-acetylglucosamine pyrophosphorylase / glucosamine-1-phosphate N-acetyltransferase: Plabr_0840.

## Other genes on the map
  Plabr_0531: UDP-glucose 4-epimerase [K01784; EC 5.1.3.2]
  Plabr_2296: UDP-glucuronate decarboxylase [K01784; EC 5.1.3.2]
  Plabr_4445: UDP-glucose 4-epimerase [K01784; EC 5.1.3.2]
  Plabr_0533: UDP-glucuronate 5'-epimerase [K08679; EC 5.1.3.6]
  Plabr_2888: Mannose-6-phosphate isomerase [K01809; EC 5.3.1.8]
  Plabr_4041: Phosphoglucosamine mutase [K01840; EC 5.4.2.8]
  Plabr_2795: phosphoglucomutase/phosphomannomutase alpha/beta/alpha domain I [K01840; EC 5.4.2.8]

## Compounds on the reference map, across all species
UDP-glucose; UDP-N-acetyl-alpha-D-glucosamine; UDP-alpha-D-galactose; D-Fructose 6-phosphate; GDP-mannose; D-Glucose 1-phosphate; CMP-N-acetylneuraminate; UDP-glucuronate; UDP-N-acetyl-D-galactosamine; N-Acetylneuraminate; D-Mannose 6-phosphate; GDP-L-fucose; CDP-glucose; UDP-D-galacturonate; D-Mannose 1-phosphate; N-Acetyl-D-mannosamine; dTDP-4-dehydro-beta-L-rhamnose; dTDP-glucose; UDP-N-acetyl-D-mannosamine; CDP-4-dehydro-6-deoxy-D-glucose; GDP-4-dehydro-6-deoxy-D-mannose; CDP-abequose; UDP-L-iduronate; GDP-6-deoxy-D-talose; GDP-6-deoxy-D-mannose; dTDP-6-deoxy-beta-L-talose; dTDP-L-rhamnose; CDP-3,6-dideoxy-D-glucose; CDP-3,6-dideoxy-D-mannose; UDP-alpha-D-galactofuranose; dTDP-4-amino-4,6-dideoxy-D-glucose; CDP-4-dehydro-3,6-dideoxy-D-glucose; dTDP-4-amino-4,6-dideoxy-D-galactose; N-Acetyl-alpha-D-glucosamine 1-phosphate; UDP-N-acetyl-2-amino-2-deoxy-D-glucuronate; UDP-2-acetamido-4-dehydro-2,6-dideoxyglucose; UDP-2-acetamido-4-amino-2,4,6-trideoxy-alpha-D-glucose; dTDP-4-acetamido-4,6-dideoxy-D-glucose; UDP-N-acetyl-D-mannosaminouronate; dTDP-D-fucose; dTDP-4-oxo-6-deoxy-D-glucose; dTDP-3-oxo-6-deoxy-D-glucose; dTDP-3-amino-3,6-dideoxy-D-glucose; UDP-N-acetyl-D-galactosaminuronic acid; CDP-4-dehydro-3,6-dideoxy-D-glucose epimer; CDP-ascarylose; UDP-2,3-diacetamido-2,3-dideoxy-alpha-D-glucuronate; UDP-2,3-diacetamido-2,3-dideoxy-alpha-D-mannuronate; UDP-2-acetamido-2,6-dideoxy-beta-L-arabino-hexos-4-ulose; dTDP-3-amino-3,6-dideoxy-alpha-D-galactopyranose; dTDP-3-dehydro-6-deoxy-alpha-D-galactopyranose; UDP-4-amino-4,6-dideoxy-N-acetyl-beta-L-altrosamine; UDP-2,4-bis(acetamido)-2,4,6-trideoxy-beta-L-altropyranose; 2,4-Bis(acetamido)-2,4,6-trideoxy-beta-L-altropyranose; Pseudaminic acid; CMP-pseudaminic acid; dTDP-3-acetamido-3,6-dideoxy-alpha-D-galactopyranose; UDP-2-acetamido-3-amino-2,3-dideoxy-alpha-D-glucuronate; UDP-2-acetamido-2-deoxy-alpha-D-ribo-hex-3-uluronate; dTDP-4-acetamido-4,6-dideoxy-alpha-D-galactose; GDP-4-dehydro-3,6-dideoxy-alpha-D-mannose; GDP-beta-L-colitose; GDP-4-amino-4,6-dideoxy-alpha-D-mannose; GDP-4-acetamido-4,6-dideoxy-alpha-D-mannose; dTDP-alpha-D-fucofuranose; UDP-2-acetamido-2,6-dideoxy-beta-L-talose; UDP-2-acetamido-2,6-dideoxy-beta-L-lyxo-4-hexulose; UDP-N-acetyl-beta-L-fucosamine; UDP-2-acetamido-2-deoxy-alpha-D-galacturonamide; UDP-2,3-dideoxy-2-acetamido-3-acetamidino-alpha-D-mannuronic acid; UDP-2-acetamido-4-(D-alanylamino)-2,4,6-trideoxy-alpha-D-glucopyranose; UDP-2-acetamido-4-(D-alanylamino)-2,4,6-trideoxy-alpha-D-mannopyranose; 2-Acetamido-4-(D-alanylamino)-2,4,6-trideoxy-D-mannopyranose; 5-N-Acetyl-7-N-(D-alanyl)-legionaminic acid; CMP-5-N-acetyl-7-N-(D-alanyl)-legionaminic acid; UDP-2,4-diacetamido-2,4,6-trideoxy-beta-L-idose; UDP-2,4-diacetamido-2,4,6-trideoxy-beta-L-gulose; 2,4-Diacetamido-2,4,6-trideoxy-beta-L-gulose; 5,7-Diacetamido-3,5,7,9-tetradeoxy-L-glycero-D-galacto-non-2-ulosonic acid; CMP-5,7-diacetamido-3,5,7,9-tetradeoxy-L-glycero-D-galacto-non-2-ulosonic acid; dTDP-3-acetamido-3,6-dideoxy-alpha-D-glucose; UDP-2-acetamido-2,6-dideoxy-beta-L-mannose; UDP-2-acetamido-2,6-dideoxy-beta-L-glucose; UDP-2-acetamido-2,6-dideoxy-alpha-D-galactose; UDP-2-acetamido-2,6-dideoxy-alpha-D-glucose; UDP-2,6-dideoxy-2-acetamidino-beta-L-galactose; UDP-4-amino-4,6-dideoxy-N-acetyl-beta-L-idosamine; GDP-N-formyl-alpha-D-perosamine; UDP-2-acetamido-4-amino-2,4,6-trideoxy-D-galactose; UDP-2-acetamido-2-deoxy-L-altruronic acid

## Modules complete in this genome
  dTDP-L-Rha biosynthesis, Glc-1P => dTDP-L-Rha (M00793)
  GDP-L-Fuc biosynthesis, GDP-Man => GDP-L-Fuc (M01016)

## Related pathways
  Amino sugar and nucleotide sugar metabolism
